Organism: Solanum lycopersicum
Source: MapMan bin assignment (PLAZA 5.0)

Genes assigned to this bin (1):
- LOC101268477 (uncharacterized LOC101268477)

MapMan bin: Protein biosynthesis > mRNA quality control > NMD Nonsense-Mediated Decay > SMG1C protein kinase complex > component SMG8
Identifier: 17.3.2.2.2
Parent bin: Protein biosynthesis > mRNA quality control > NMD Nonsense-Mediated Decay > SMG1C protein kinase complex
